Glutathione metabolism in Kumtagia ephedrae

Class: Sulfur metabolism. Proteins placed by automatic annotation (unreviewed entries).

Member: gamma-glutamyltransferase (EC 2.3.2.2); glutathione gamma-glutamate hydrolase (EC 3.4.19.13). Genes: ggt (C7I84_27395, A0A2P7RMG7)
  an N-terminal (5-L-glutamyl)-[peptide] + an alpha-amino acid = 5-L-glutamyl amino acid + an N-terminal L-alpha-aminoacyl-[peptide] [RHEA:23904]
  an S-substituted glutathione + H2O = an S-substituted L-cysteinylglycine + L-glutamate [RHEA:59468]
  glutathione + H2O = L-cysteinylglycine + L-glutamate [RHEA:28807]
